Ribosome 50S subunit in Paraprevotella xylaniphila YIT 11841

Genome GCF_900683745.1 (Bacteroidota); 33 of 33 orthologous groups present.

- RplA, Ribosomal protein L1 (COG0081): E0E47_RS09515 (WP_008628199.1, 232 aa)
- RplB, Ribosomal protein L2 (COG0090): E0E47_RS09400 (WP_008628169.1, 275 aa)
- RplC, Ribosomal protein L3 (COG0087): E0E47_RS09415 (WP_130893540.1, 205 aa)
- RplD, Ribosomal protein L4 (COG0088): E0E47_RS09410 (WP_008628171.1, 209 aa)
- RplE, Ribosomal protein L5 (COG0094): E0E47_RS09355 (WP_008628156.1, 185 aa)
- RplF, Ribosomal protein L6P/L9E (COG0097): E0E47_RS09340 (WP_008628153.1, 190 aa)
- RplI, Ribosomal protein L9 (COG0359): E0E47_RS07570 (WP_130893359.1, 148 aa)
- RplJ, Ribosomal protein L10 (COG0244): E0E47_RS09510 (WP_021980206.1, 172 aa)
- RplK, Ribosomal protein L11 (COG0080): E0E47_RS09520 (WP_008628200.1, 145 aa)
- RplL, Ribosomal protein L7/L12 (COG0222): E0E47_RS09505 (WP_008623169.1, 125 aa)
- RplM, Ribosomal protein L13 (COG0102): E0E47_RS08150 (WP_008625767.1, 153 aa)
- RplN, Ribosomal protein L14 (COG0093): E0E47_RS09365 (WP_008628164.1, 121 aa)
- RplO, Ribosomal protein L15 (COG0200): E0E47_RS09320 (WP_008628149.1, 148 aa)
- RplP, Ribosomal protein L16/L10AE (COG0197): E0E47_RS09380 (WP_008623125.1, 141 aa)
- RplQ, Ribosomal protein L17 (COG0203): E0E47_RS09275 (WP_130893539.1, 164 aa)
- RplR, Ribosomal protein L18 (COG0256): E0E47_RS09335 (WP_008623112.1, 113 aa)
- RplS, Ribosomal protein L19 (COG0335): E0E47_RS13425 (WP_008628369.1, 121 aa)
- RplT, Ribosomal protein L20 (COG0292): E0E47_RS05770 (WP_130893176.1, 114 aa)
- RplU, Ribosomal protein L21 (COG0261): E0E47_RS06290 (WP_008629981.1, 105 aa)
- RplV, Ribosomal protein L22 (COG0091): E0E47_RS09390 (WP_008623129.1, 132 aa)
- RplW, Ribosomal protein L23 (COG0089): E0E47_RS09405 (WP_008623135.1, 96 aa)
- RplX, Ribosomal protein L24 (COG0198): E0E47_RS09360 (WP_008623121.1, 106 aa)
- RplY, Ribosomal protein L25 (general stress protein Ctc) (COG1825): E0E47_RS07680 (WP_008625595.1, 197 aa)
- RpmA, Ribosomal protein L27 (COG0211): E0E47_RS06295 (WP_130893245.1, 91 aa)
- RpmB, Ribosomal protein L28 (COG0227): E0E47_RS02465 (WP_008624028.1, 86 aa)
- RpmC, Ribosomal protein L29 (COG0255): E0E47_RS09375 (WP_008623124.1, 64 aa)
- RpmD, Ribosomal protein L30/L7E (COG1841): E0E47_RS09325 (WP_008623109.1, 58 aa)
- RpmE, Ribosomal protein L31 (COG0254): E0E47_RS07235 (WP_008630214.1, 83 aa)
- RpmF, Ribosomal protein L32 (COG0333): E0E47_RS08330 (WP_008622359.1, 61 aa)
- RpmG, Ribosomal protein L33 (COG0267): E0E47_RS02470 (WP_008621659.1, 62 aa)
- RpmH, Ribosomal protein L34 (COG0230): E0E47_RS08460 (WP_008625503.1, 51 aa)
- RpmI, Ribosomal protein L35 (COG0291): E0E47_RS05775 (WP_008624537.1, 65 aa)
- RpmJ, Ribosomal protein L36 (COG0257): E0E47_RS09300 (WP_008623101.1, 38 aa)
